Chorismate biosynthesis in Halodesulfovibrio spirochaetisodalis

Class: Metabolic intermediate biosynthesis. Proteins placed by automatic annotation (unreviewed entries).

Sub-pathway: chorismate from D-erythrose 4-phosphate and phosphoenolpyruvate
Step 3 of 7: 3-dehydroquinate dehydratase (EC 4.2.1.10). Genes: aroQ (SP90_10945, A0A1B7XBN4)
  3-dehydroquinate = 3-dehydroshikimate + H2O [RHEA:21096]
Step 4 of 7: shikimate dehydrogenase (NADP(+)) (EC 1.1.1.25). Genes: aroE (SP90_04760, A0A1B7XH15)
  shikimate + NADP(+) = 3-dehydroshikimate + NADPH + H(+) [RHEA:17737]
Step 5 of 7: shikimate kinase (EC 2.7.1.71). Genes: aroK (SP90_13420, A0A1B7XA74), aroK (SP90_06655, A0A1B7XEX4)
  shikimate + ATP = 3-phosphoshikimate + ADP + H(+) [RHEA:13121]
Step 6 of 7: 3-phosphoshikimate 1-carboxyvinyltransferase (EC 2.5.1.19). Genes: aroA (SP90_05730, A0A1B7XGA1)
  3-phosphoshikimate + phosphoenolpyruvate = 5-O-(1-carboxyvinyl)-3-phosphoshikimate + phosphate [RHEA:21256]
Step 7 of 7: chorismate synthase (EC 4.2.3.5). Genes: aroC (SP90_13410, A0A1B7XAC1)
  5-O-(1-carboxyvinyl)-3-phosphoshikimate = chorismate + phosphate [RHEA:21020]
